2219225.11 (emmamglass/ProbioticsAndWomensHealth): Glycerophospholipid metabolism
Organism: Pseudomonas asiatica
18 reactions and 28 genes.
The model file names no subsystems; reactions are grouped by the subsystem or pathway that their identifiers have in BiGG, VMH, KEGG or MetaCyc, so a group may be only a fragment of its pathway.
The model names genes by KEGG entries, such as dal:Dalk_2094. These are probably homologs, not this organism's own genes.

- L-1-Lysophosphatidylethanolamine + H2O <=> Glycerophosphoethanolamine + Carboxylic acid + H+ in the cytosol. L-2-Lysophosphatidylethanolamine aldehydohydrolase (EC 3.1.1.5), encoded by dal:Dalk_2094 or gai:IMCC3135_25225 or rhg:EXZ61_03770.
- L-2-Lysophosphatidylethanolamine + H2O <=> Carboxylic acid + H+ + Glycerophosphoethanolamine in the cytosol. 1-Acyl-sn-glycero-3-phosphoethanolamine aldehydohydrolase (EC 3.1.1.5), encoded by dal:Dalk_2094 or gai:IMCC3135_25225 or rhg:EXZ61_03770.
- 2-Lysolecithin + H2O <=> Carboxylic acid + H+ + Glycerophosphocholine in the cytosol. 2-Lysophosphatidylcholine Acylhydrolase (EC 3.1.1.5), encoded by dal:Dalk_2094 or gai:IMCC3135_25225 or rhg:EXZ61_03770.
- 3-Lysolecithin + H2O <=> Glycerophosphocholine + H+ + Fatty acid in the cytosol. 2-Acyl-sn-glycero-3-phosphocholine acylhydrolase (EC 3.1.1.5), encoded by dal:Dalk_2094 or gai:IMCC3135_25225 or rhg:EXZ61_03770.
- H2O + Glycerophosphocholine => Choline + H+ + Glycerol-3-phosphate in the cytosol. Sn-Glycero-3-Phosphocholine Glycerophosphohydrolase (EC 3.1.4.2, 3.1.4.46), encoded by ppuh:B479_08385.
- Glycerol-3-phosphate + CDP-diacylglycerol <=> CMP + Phosphatidylglycerophosphate + H+ in the cytosol. CDPdiacylglycerol:sn-glycerol-3-phosphate 3-phosphatidyltransferase (EC 2.7.8.5), encoded by ppuh:B479_17405 or ppuh:B479_22605.
- H2O + Phosphatidylglycerophosphate <=> Phosphate + Phosphatidylglycerol in the cytosol. Phosphatidylglycerophosphate phosphohydrolase (EC 3.1.3.27), encoded by ppuh:B479_03090.
- 2 Phosphatidylglycerol <=> Glycerol + Cardiolipin in the cytosol. cardiolipin synthase (EC 2.7.8.-), encoded by xph:XppCFBP6546_13635 or lol:LACOL_1267 or saga:M5M_15080 or ppuh:B479_26555 or caba:SBC2_45820 or ppuh:B479_13215 or pfo:Pfl01_1296.
- FAD + Glycerol-3-phosphate <=> Glycerone-phosphate + FADH2 in the cytosol. RXN-6841 (EC 1.1.5.3, 1.1.99.5), encoded by ppuh:B479_20965 or mars:A8C75_06570 or carg:RSJ17_11945.
- NAD + Glycerol-3-phosphate <=> NADH + H+ + Glycerone-phosphate in the cytosol. 1.1.1.8-RXN (EC 1.1.1.94), encoded by ppt:PPS_3569.
- NADP + Glycerol-3-phosphate <=> NADPH + H+ + Glycerone-phosphate in the cytosol. Glycerol-3-Phosphate Dehydrogenase (Nad(P)+)-(Nadp) (EC 1.1.1.94), encoded by ppt:PPS_3569.
- Lecithin + H2O <=> H+ + Choline + 1,2-diacyl-sn-glycerol 3-phosphate in the cytosol. Phosphatidylcholine phosphatidohydrolase (EC 3.1.4.4), encoded by pfg:AB870_00235 or dex:HWD60_04795.
- 1,2-diacyl-sn-glycerol 3-phosphate + CTP <=> CDP-diacylglycerol + PPi in the cytosol. CTP:phosphatidate cytidyltransferase (EC 2.7.7.41), encoded by ppud:DW66_4891 or ppt:PPS_1191 or ppuh:B479_22630.
- H2O + Phosphatidylethanolamine <=> H+ + Aminoethanol + 1,2-diacyl-sn-glycerol 3-phosphate in the cytosol. Phosphatidylethanolamine phosphatidohydrolase (EC 3.1.4.4), encoded by pfg:AB870_00235 or dex:HWD60_04795.
- Aminoethanol => NH3 + Acetaldehyde in the cytosol. Ethanolamine Ammonia-Lyase (Acetaldehyde-Forming) (EC 4.3.1.7), encoded by ppuh:B479_03215 or ppt:PPS_0539.
- H2O + Glycerophosphoethanolamine => Aminoethanol + H+ + Glycerol-3-phosphate in the cytosol. Glycerophosphodiester phosphodiesterase (Glycerophosphoethanolamine) (EC 3.1.4.2, 3.1.4.46), encoded by ppuh:B479_08385.
- ps_BS + H+ <=> Phosphatidylethanolamine + CO2 in the cytosol. Phsophatidyl-L-serine carboxy-lyase (EC 4.1.1.65), encoded by ppt:PPS_4751 or lst:LSS_02669.
- Phosphoethanolamine + H2O => Phosphate + NH3 + Acetaldehyde in the cytosol. Ethanolamine-Phosphate Phosphate-Lyase (Deaminating; Acetaldehyde-Forming) (EC 4.2.3.2), encoded by mlt:VC82_1162.

Genes: ppud:DW66_4891, ppt:PPS_1191, ppuh:B479_22630, ppuh:B479_17405, ppuh:B479_22605, xph:XppCFBP6546_13635, lol:LACOL_1267, saga:M5M_15080, ppuh:B479_26555, caba:SBC2_45820, ppuh:B479_13215, pfo:Pfl01_1296, dal:Dalk_2094, gai:IMCC3135_25225, rhg:EXZ61_03770, ppt:PPS_4751, lst:LSS_02669, ppuh:B479_20965, mars:A8C75_06570, carg:RSJ17_11945, ppuh:B479_08385, ppuh:B479_03090, ppuh:B479_03215, ppt:PPS_0539, mlt:VC82_1162, ppt:PPS_3569, pfg:AB870_00235, dex:HWD60_04795